Viral protein interaction with cytokine and cytokine receptor - Ursus americanus (American black bear)
KEGG pathway uar04061
Organism: Ursus americanus (American black bear) (Eukaryotes > Animals > Mammals > Carnivora)
Derived from the reference map by orthology, which does not show that the pathway is active here.
Class: Environmental Information Processing > Signaling molecules and interaction

Viruses have evolved diverse mechanisms to evade detection and destruction by the immune system, including copying and repurposing host cytokine and cytokine receptor genes. Viral cytokines and cytokine receptors, together with a group of structurally unique, soluble, cytokine-binding or cytokine receptor-binding proteins, represent the three major molecular strategies for subversion and modulation of the host cytokine networks mainly in large DNA viruses. Viral cytokines and cytokine receptor homologs, including other binding proteins, may activate or inhibit cytokine signaling and possibly affect different aspects of immunity.

## Interactions and regulation (reference wiring, genes placed by orthology)
CCL5 group (CCL5, CCL16, LOC123776927, LOC123776969, LOC123777065, 123776948 [CCL8], 123776923 [CCL14], 123776924 [CCL15_23], 123776949 [CCL13], 123777105 [CCL7]) activates 123780046 [CCR1].
CCL24 group (CCL5, CCL24, CCL26, CCL27, CCL28, 123776924 [CCL15_23], 123776949 [CCL13], 123777105 [CCL7], 123781099 [CCL27]) activates LOC123780036.
CCL20 activates CCR6.
CCL1 activates CCR8.
CXCL8 group (CXCL8, 123787104 [CXCL1_2_3], 123789130 [CXCL1_2_3], 123789142 [CXCL1_2_3]) activates LOC123779429.
CXCL12 activates CXCR4/ACKR3.
IL10 activates IL10RA.
TNF activates TNFRSF1A and TNFRSF1B.
LTA activates TNFRSF1A, LTBR, TNFRSF1B and TNFRSF14.
TNFSF14 activates LTBR and TNFRSF14.
CCL17/CCL22/CCL5 activates CCR4.
CXCL6 group (CXCL8, CXCL6, 123787104 [CXCL1_2_3], 123789130 [CXCL1_2_3], 123789142 [CXCL1_2_3]) activates CXCR2.
IL6 activates IL6R.
CCL27 group (CCL27, 123776948 [CCL8], 123776949 [CCL13], 123777105 [CCL7], LOC123777113, 123781099 [CCL27]) activates CCR2.
IL2 activates the complex of IL2RB + IL2RA and IL2RB.
LOC123776927 group (CCL5, LOC123776927, LOC123776969, LOC123777065, LOC123776974, 123776948 [CCL8]) activates 123780012 [CCR5].
CCL27/CCL28/123781099 [CCL27] activates CCR10.
CXCL9 group (CXCL9, CXCL10, CXCL11, CXCL13, 123789123 [PF4]) activates CXCR3.
CXCL13 activates CXCR5.
123792632 [XCL] activates XCR1.
IL18 activates the complex of IL18RAP + IL18R1.
CCL19/CCL21 activates ACKR4/CCR7.
CX3CL1 activates CX3CR1.
IL19/IL20/IL24 activates the complex of IL20RB + IL20RA.
IL34 activates CSF1R.
CSF1 activates CSF1R.
IL20/IL24 activates the complex of IL20RB + IL22RA1.

## Genes
TNF (123791076): tumor necrosis factor [K03156]
TNFRSF1A (123781572): tumor necrosis factor receptor superfamily member 1A [K03158]
LTBR (123781561): tumor necrosis factor receptor superfamily member 3 isoform X1 [K03159]
LOC123779429 (123779429): C-X-C chemokine receptor type 1 [K04175]
123780046: C-C chemokine receptor type 1 [K04176]
CCR2 (123780022): C-C chemokine receptor type 2 [K04177]
LOC123780036 (123780036): C-C chemokine receptor type 3 [K04178]
CCR4 (123792792): C-C chemokine receptor type 4 [K04179]
123780012: C-C chemokine receptor type 5 [K04180]
CCR6 (123778671): C-C chemokine receptor type 6 [K04181]
CCR7 (123781942): C-C chemokine receptor type 7 [K04182]
CCR8 (123792786): C-C chemokine receptor type 8 [K04183]
CCR9 (123780009): C-C chemokine receptor type 9 [K04184]
CCR10 (123781915): C-C chemokine receptor type 10 [K04185]
ACKR4 (123788385): atypical chemokine receptor 4 [K04186]
CXCR3 (123786513): C-X-C chemokine receptor type 3 [K04188]
CXCR4 (123782571): C-X-C chemokine receptor type 4 [K04189]
CXCR5 (123792472): C-X-C chemokine receptor type 5 [K04190]
CX3CR1 (123792820): CX3C chemokine receptor 1 [K04192]
XCR1 (123780069): XC chemokine receptor 1 [K04193]
ACKR3 (123790034): C-X-C chemokine receptor type 7 (atypical chemokine receptor 3) [K04304]
TNFSF10 (123786394): tumor necrosis factor ligand superfamily member 10 [K04721]
CXCR2 (123779464): C-X-C chemokine receptor type 2 [K05050]
IL6R (123783236): interleukin-6 receptor subunit alpha isoform X1 [K05055]
IL6ST (123790182): interleukin-6 receptor subunit beta [K05060]
IL2RA (123802327): interleukin-2 receptor subunit alpha [K05068]
IL2RB (123780861): LOW QUALITY PROTEIN: interleukin-2 receptor subunit beta [K05069]
CSF1R (123803628): macrophage colony-stimulating factor 1 receptor [K05090; EC 2.7.10.1]
IL10RA (123792610): interleukin-10 receptor subunit alpha [K05134]
IL20RA (123803350): interleukin-20 receptor subunit alpha [K05136]
IL20RB (123788411): interleukin-20 receptor subunit beta [K05137]
IL22RA1 (123782295): interleukin-22 receptor subunit alpha-1 [K05138]
TNFRSF1B (123779623): tumor necrosis factor receptor superfamily member 1B isoform X1 [K05141]
TNFRSF14 (123796133): tumor necrosis factor receptor superfamily member 14 [K05152]
IL18R1 (123776029): interleukin-18 receptor 1 isoform X1 [K05173]
IL18RAP (123776037): interleukin 18 receptor accessory protein [K05174]
IL6 (123788681): interleukin-6 [K05405]
123789123: platelet factor 4 [K05407]
LOC123776927 (123776927): C-C motif chemokine 3 [K05408]
LOC123776969 (123776969): C-C motif chemokine 3 [K05408]
LOC123777065 (123777065): C-C motif chemokine 3 [K05408]
CXCL9 (123787241): C-X-C motif chemokine 9 [K05416]
IL2 (123793114): interleukin-2 [K05429]
IL10 (123785865): interleukin-10 [K05443]
IL19 (123785866): interleukin-19 [K05444]
CSF1 (123795095): macrophage colony-stimulating factor 1 isoform X1 [K05453]
LTA (123791077): lymphotoxin-alpha [K05468]
TNFSF14 (123779013): tumor necrosis factor ligand superfamily member 14 [K05477]
IL18 (123792571): interleukin-18 isoform X1 [K05482]
123787104: C-X-C motif chemokine 1/2/3 [K05505]
123789130: C-X-C motif chemokine 1/2/3 [K05505]
123789142: C-X-C motif chemokine 1/2/3 [K05505]
123792632: C motif chemokine [K05507]
CX3CL1 (123798442): LOW QUALITY PROTEIN: fractalkine [K05508]
123777105: C-C motif chemokine 7 [K05509]
123776924: C-C motif chemokine 15/23 [K05511]
CCL19 (123781156): C-C motif chemokine 19 [K05512]
CCL28 (123785420): C-C motif chemokine 28 [K05513]
CCL1 (123777137): C-C motif chemokine 1 [K05514]
CXCL6 (123787082): platelet basic protein [K10029]
CXCL8 (123789115): interleukin-8 [K10030]
CXCL12 (123800307): stromal cell-derived factor 1 isoform X1 [K10031]
CXCL13 (123789465): C-X-C motif chemokine 13 [K10032]
CXCL14 (123790331): C-X-C motif chemokine 14 [K10033]
CCL5 (123776933): C-C motif chemokine 5 [K12499]
CXCL10 (123787268): C-X-C motif chemokine 10 [K12671]
CXCL11 (123787275): C-X-C motif chemokine 11 [K12672]
LOC123776974 (123776974): C-C motif chemokine 4 [K12964]
LOC123777113 (123777113): C-C motif chemokine 2 [K14624]
CCL20 (123778120): C-C motif chemokine 20 [K14625]
CCL21 (123781104): C-C motif chemokine 21 [K16062]
123776949: C-C motif chemokine 13 [K16595]
123776948: C-C motif chemokine 8 [K16596]
CCL27 (123781098): C-C motif chemokine 27 [K16598]
123781099: C-C motif chemokine 27 [K16598]
CCL17 (123798368): C-C motif chemokine 17 [K21083]
123776923: C-C motif chemokine 14 [K21092]
CCL16 (123776926): C-C motif chemokine 16 [K21093]
CCL22 (123798367): C-C motif chemokine 22 [K21095]
CCL26 (123784783): C-C motif chemokine 26 [K21096]
CCL24 (123784784): C-C motif chemokine 24 [K21097]
IL34 (123800514): interleukin 34 [K22633]
IL20 (123785867): interleukin-20 isoform X1 [K22667]
IL24 (123785653): interleukin-24 [K22668]
